EMBL GEMs Lactobacillus manihotivorans DSM 13343 JCM 12514: Transport
Organism: Lactobacillus manihotivorans DSM 13343 JCM 12514
78 reactions and 88 genes.
The model file names no subsystems; reactions are grouped by the subsystem or pathway that their identifiers have in BiGG, VMH, KEGG or MetaCyc, so a group may be only a fragment of its pathway.

1. 2  hydroxymethyl phenol transport inout via proton symport (2HXMPt6)
   H+ [extracellular space] + 2 Hydroxymethyl phenol [extracellular space] ⇌ H+ [cytosol] + 2 Hydroxymethyl phenol [cytosol]

2. 2 Phosphoglycolate transport inout via proton symport (2PGLYCt6)
   H+ [extracellular space] + 2-Phosphoglycolate [extracellular space] ⇌ 2-Phosphoglycolate [cytosol] + H+ [cytosol]

3. 3  AMP transport inout via proton symport (3AMPt6)
   3'-AMP [extracellular space] + H+ [extracellular space] ⇌ H+ [cytosol] + 3'-AMP [cytosol]

4. 3  CMP transport in via proton symport (3CMPt6)
   3'-cmp [extracellular space] + H+ [extracellular space] ⇌ H+ [cytosol] + 3'-cmp [cytosol]

5. Guanosine 3  phsophate transport inout via proton symport (3GMPt6)
   3'-GMP [extracellular space] + H+ [extracellular space] ⇌ H+ [cytosol] + 3'-GMP [cytosol]

6. 3  UMP transport in via proton symport (3UMPt6)
   3'-UMP [extracellular space] + H+ [extracellular space] ⇌ H+ [cytosol] + 3'-UMP [cytosol]

7. L arabinitol transport via passive diffusion (ABTt_1)
   L Arabinitol [extracellular space] ⇌ L Arabinitol [cytosol]

8. L-alanine transport via ABC system (ALAabc)
   ATP [cytosol] + H2O [cytosol] + L-Alanine [extracellular space] → ADP [cytosol] + L-Alanine [cytosol] + H+ [cytosol] + Phosphate [cytosol]
   Genes: WP_054716625.1 and WP_054716628.1 and WP_056964445.1 and WP_056964447.1 and WP_056964449.1

9. L-arabinose transport via ABC system (ARBabc), EC 3.6.3.17
   ATP [cytosol] + H2O [cytosol] + L-Arabinose [extracellular space] → ADP [cytosol] + L-Arabinose [cytosol] + H+ [cytosol] + Phosphate [cytosol]
   Genes: WP_054717601.1 and WP_056962425.1 and WP_082611650.1

10. Arbutin transport via PEPPyr PTS (ARBTpts)
   Phosphoenolpyruvate [cytosol] + Arbutin [extracellular space] → Arbutin 6-phosphate [cytosol] + Pyruvate [cytosol]
   Genes: WP_054715001.1 and WP_056962429.1 and WP_056962541.1

11. L asparagine reversible transport via proton symport (ASNt2r)
   L-Asparagine [extracellular space] + H+ [extracellular space] ⇌ L-Asparagine [cytosol] + H+ [cytosol]
   Genes: WP_056964734.1

12. L aspartate reversible transport via proton symport (ASPt2r)
   L-Aspartate [extracellular space] + H+ [extracellular space] ⇌ L-Aspartate [cytosol] + H+ [cytosol]
   Genes: WP_056964734.1

13. Butanesulfonate transport via ABC system (BUTSabc)
   ATP [cytosol] + H2O [cytosol] + Butanesulfonate [extracellular space] → ADP [cytosol] + H+ [cytosol] + Phosphate [cytosol] + Butanesulfonate [cytosol]

14. Calcium efflux  via ABC system (CA2abc1), EC 3.6.3, 3.6.3.8
   ATP [cytosol] + Calcium [cytosol] + H2O [cytosol] → ADP [cytosol] + H+ [cytosol] + Phosphate [cytosol] + Calcium [extracellular space]
   Genes: WP_056963555.1

15. Cadmium transport out via ABC system (CD2abc1), EC 3.6.3.46
   ATP [cytosol] + Cadmium [cytosol] + H2O [cytosol] → ADP [cytosol] + H+ [cytosol] + Phosphate [cytosol] + Cadmium [extracellular space]
   Genes: WP_054716087.1 or WP_056964984.1

16. Cellobiose transport via PEP:Pyr PTS (CELLBpts_1)
   Phosphoenolpyruvate [cytosol] + Cellobiose [extracellular space] → Pyruvate [periplasm] + 6pgg c [cytosol]
   Genes: WP_054714560.1

17. Cobalt transport via ABC system (COabc)
   ATP [cytosol] + H2O [cytosol] + Co2+ [extracellular space] → ADP [cytosol] + Co2+ [cytosol] + H+ [cytosol] + Phosphate [cytosol]
   Genes: WP_054719429.1 and WP_056962827.1 and WP_056962829.1

18. COAt
   CoA [extracellular space] ⇌ CoA [cytosol]

19. Copper export via ATPase (Cut1), EC 3.6.3.4
   ATP [cytosol] + Cu2+ [cytosol] + H2O [cytosol] → ADP [cytosol] + H+ [cytosol] + Phosphate [cytosol] + Cu2+ [extracellular space]
   Genes: WP_054717902.1 or WP_056962479.1 or WP_056963840.1

20. Diacetyl transport out via proton antiport (DACTt3)
   H+ [extracellular space] + Diacetyl [cytosol] → H+ [cytosol] + Diacetyl [extracellular space]

21. D-alanine transport via proton symport (DALAt2r)
   D-Alanine [extracellular space] + H+ [extracellular space] ⇌ D-Alanine [cytosol] + H+ [cytosol]
   Genes: WP_056963068.1 or WP_056963237.1 or WP_056965007.1

22. Dodecanoate transport via proton symport (DDCAt2pp)
   Dodecanoate (n-C12:0) [periplasm] + H+ [periplasm] → Dodecanoate (n-C12:0) [cytosol] + H+ [cytosol]

23. Dextrin transport in via proton symport (DEXTRINt2)
   H+ [extracellular space] + Dextrin [extracellular space] → H+ [cytosol] + Dextrin [cytosol]

24. Dipeptide transport via ABC system  cgly (DIPEPabc15)
   ATP [cytosol] + H2O [cytosol] + Cys-Gly [extracellular space] → ADP [cytosol] + Cys-Gly [cytosol] + H+ [cytosol] + Phosphate [cytosol]
   Genes: WP_054716816.1 and WP_056962393.1 and WP_056965017.1 and WP_056965019.1

25. D-serine transport via proton symport (DSERt2)
   H+ [extracellular space] + D-Serine [extracellular space] ⇌ H+ [cytosol] + D-Serine [cytosol]
   Genes: WP_056963068.1 or WP_056963237.1 or WP_056965007.1

26. Iron (II) transport via ABC system (FE2abc)
   ATP [cytosol] + H2O [cytosol] + Fe2+ [extracellular space] → ADP [cytosol] + Fe2+ [cytosol] + H+ [cytosol] + Phosphate [cytosol]
   Genes: WP_056962701.1 or (WP_054715150.1 and WP_056963136.1)

27. D-fructose transport via PEP:Pyr PTS (FRUpts)
   Phosphoenolpyruvate [cytosol] + D-Fructose [extracellular space] → D-Fructose 1-phosphate [cytosol] + Pyruvate [cytosol]
   Genes: WP_056964039.1 or (WP_054716775.1 and WP_056962759.1) or (WP_054715001.1 and WP_056962541.1 and WP_056964039.1)

28. D-galactonate transport via proton symport, reversible (GALCTNt2r)
   D-Galactonate [extracellular space] + H+ [extracellular space] ⇌ D-Galactonate [cytosol] + H+ [cytosol]
   Genes: WP_054716201.1

29. Galactitol transport via PEP:Pyr PTS (GALTpts)
   Phosphoenolpyruvate [cytosol] + Galactitol [extracellular space] → Galactitol 1-phosphate [cytosol] + Pyruvate [cytosol]
   Genes: WP_003567994.1 and WP_040166872.1 and WP_040166876.1

30. D-glucosamine transport via PEP:Pyr PTS (GAMpts)
   Phosphoenolpyruvate [cytosol] + D-Glucosamine [extracellular space] → D-Glucosamine 6-phosphate [cytosol] + Pyruvate [cytosol]
   Genes: WP_054715001.1 and WP_056962541.1 and WP_056963700.1

31. D gluconate transport via proton symport (GLCNt2ir)
   H+ [extracellular space] + D Gluconate [extracellular space] → H+ [cytosol] + D Gluconate [cytosol]

32. D-gluconate transport via proton symport, reversible (GLCNt2r)
   D-Gluconate [extracellular space] + H+ [extracellular space] ⇌ D-Gluconate [cytosol] + H+ [cytosol]

33. D-glucose transport via PEP:Pyr PTS (GLCpts)
   Phosphoenolpyruvate [cytosol] + D-Glucose [extracellular space] → D-Glucose 6-phosphate [cytosol] + Pyruvate [cytosol]
   Genes: WP_054715001.1 and WP_056962541.1 and WP_056963700.1

34. L-glutamine transport via ABC system (GLNabc), EC 3.6.3.21
   ATP [cytosol] + H2O [cytosol] + L-Glutamine [extracellular space] → ADP [cytosol] + L-Glutamine [cytosol] + H+ [cytosol] + Phosphate [cytosol]
   Genes: (WP_054716521.1 and WP_082611655.1 and WP_082611976.1) or (WP_054716524.1 and WP_054716955.1 and WP_056963636.1) or (WP_054716884.1 and WP_056964424.1 and WP_056964425.1 and WP_056964427.1)

35. L-glutamate transport via ABC system (GLUabc), EC 3.6.3.21
   ATP [cytosol] + H2O [cytosol] + L-Glutamate [extracellular space] → ADP [cytosol] + L-Glutamate [cytosol] + H+ [cytosol] + Phosphate [cytosol]
   Genes: WP_056963197.1 and WP_056965032.1

36. L glutamate transport via proton symport  reversible (GLUt2r)
   L-Glutamate [extracellular space] + H+ [extracellular space] ⇌ L-Glutamate [cytosol] + H+ [cytosol]
   Genes: WP_056964734.1

37. Na+/glutamate symport (GLUt4)
   L-Glutamate [extracellular space] + Sodium [extracellular space] → L-Glutamate [cytosol] + Sodium [cytosol]
   Genes: WP_056963118.1

38. Glycine betaine transport via ABC system (GLYBabc)
   ATP [cytosol] + H2O [cytosol] + Glycine betaine [extracellular space] → ADP [cytosol] + Glycine betaine [cytosol] + H+ [cytosol] + Phosphate [cytosol]
   Genes: WP_054715160.1 and WP_056963144.1 and WP_056963146.1

39. Glycine betaine transport via proton symport, reversible (GLYBt2r)
   Glycine betaine [extracellular space] + H+ [extracellular space] ⇌ Glycine betaine [cytosol] + H+ [cytosol]

40. Sn-Glycerol 3-phosphate transport via ABC system (GLYC3Pabc), EC 3.6.3.20
   ATP [cytosol] + H2O [cytosol] + Glycerol 3-phosphate [extracellular space] → ADP [cytosol] + Glycerol 3-phosphate [cytosol] + H+ [cytosol] + Phosphate [cytosol]
   Genes: WP_054717455.1 and WP_054717457.1 and WP_056964635.1

41. Glycerol transport via uniport (facilitated diffusion) (GLYCt1)
   Glycerol [extracellular space] → Glycerol [cytosol]
   Genes: WP_082611855.1

42. Hexadecanoate transport via proton symport (HDCAt2pp)
   H+ [periplasm] + Hexadecanoate (n-C16:0) [periplasm] → H+ [cytosol] + Hexadecanoate (n-C16:0) [cytosol]

43. Ydroxyphenylacetate transport in via proton symporter (HPACt2r)
   H+ [extracellular space] + 4-Hydroxyphenylacetate [extracellular space] ⇌ H+ [cytosol] + 4-Hydroxyphenylacetate [cytosol]

44. Hydroquinone transport inout via proton symport (HQNt6)
   H+ [extracellular space] + Hydroquinone [extracellular space] ⇌ H+ [cytosol] + Hydroquinone [cytosol]

45. L-isoleucine transport via ABC system (ILEabc)
   ATP [cytosol] + H2O [cytosol] + L-Isoleucine [extracellular space] → ADP [cytosol] + H+ [cytosol] + L-Isoleucine [cytosol] + Phosphate [cytosol]
   Genes: WP_054716625.1 and WP_054716628.1 and WP_056964445.1 and WP_056964447.1 and WP_056964449.1

46. L isoleucine reversible transport via proton symport (ILEt2r)
   H+ [extracellular space] + L-Isoleucine [extracellular space] ⇌ H+ [cytosol] + L-Isoleucine [cytosol]
   Genes: WP_056962455.1 or WP_056963623.1

47. Inositol transport in via proton symport (INSTt2)
   H+ [extracellular space] + Myo-Inositol [extracellular space] ⇌ H+ [cytosol] + Myo-Inositol [cytosol]
   Genes: WP_054714368.1

48. Potassium transport via uniport (facilitated diffusion) (Kt1)
   Potassium [extracellular space] → Potassium [cytosol]
   Genes: WP_056963312.1

49. L-leucine transport via ABC system (LEUabc)
   ATP [cytosol] + H2O [cytosol] + L-Leucine [extracellular space] → ADP [cytosol] + H+ [cytosol] + L-Leucine [cytosol] + Phosphate [cytosol]
   Genes: WP_054716625.1 and WP_054716628.1 and WP_056964445.1 and WP_056964447.1 and WP_056964449.1

50. L leucine reversible transport via proton symport (LEUt2r)
   H+ [extracellular space] + L-Leucine [extracellular space] ⇌ H+ [cytosol] + L-Leucine [cytosol]
   Genes: WP_056962455.1 or WP_056963623.1

51. Maltose transport via ABC system (MALTabc), EC 3.6.3.19
   ATP [cytosol] + H2O [cytosol] + Maltose [extracellular space] → ADP [cytosol] + H+ [cytosol] + Maltose [cytosol] + Phosphate [cytosol]
   Genes: WP_054713853.1 and WP_056963603.1 and WP_056963606.1

52. MALTHPabc
   ATP [cytosol] + H2O [cytosol] + Maltoheptaose [extracellular space] → ADP [cytosol] + H+ [cytosol] + Maltoheptaose [cytosol] + Phosphate [cytosol]

53. Maltose transport via PEP:Pyr PTS (MALTpts)
   Phosphoenolpyruvate [cytosol] + Maltose [extracellular space] → Maltose 6'-phosphate [cytosol] + Pyruvate [cytosol]
   Genes: WP_054715001.1 and WP_054718926.1 and WP_056962541.1

54. D-mannose transport via PEP:Pyr PTS (MANpts)
   Phosphoenolpyruvate [cytosol] + D-Mannose [extracellular space] → D-Mannose 6-phosphate [cytosol] + Pyruvate [cytosol]
   Genes: WP_054715001.1 and WP_054719432.1 and WP_056962541.1

55. L-methionine transport via ABC system (METabc)
   ATP [cytosol] + H2O [cytosol] + L-Methionine [extracellular space] → ADP [cytosol] + H+ [cytosol] + L-Methionine [cytosol] + Phosphate [cytosol]
   Genes: (WP_056962521.1 and WP_056962522.1 and WP_082611660.1) or (WP_056962521.1 and WP_056964769.1 and WP_082611660.1)

56. L methionine S oxide transport via ABC system (METSabc)
   ATP [cytosol] + H2O [cytosol] + L Methionine S oxide [extracellular space] → ADP [cytosol] + H+ [cytosol] + Phosphate [cytosol] + L Methionine S oxide [cytosol]
   Genes: WP_056962521.1 and WP_056964769.1 and WP_082611660.1

57. L methionine R oxide transport via ABC system (METSRabc)
   ATP [cytosol] + H2O [cytosol] + L methionine R oxide [extracellular space] → ADP [cytosol] + H+ [cytosol] + Phosphate [cytosol] + L methionine R oxide [cytosol]
   Genes: WP_056962521.1 and WP_056964769.1 and WP_082611660.1

58. Magnesium transport via ABC system (MG2abc), EC 3.6.3.2
   ATP [cytosol] + H2O [cytosol] + Magnesium [extracellular space] → ADP [cytosol] + H+ [cytosol] + Magnesium [cytosol] + Phosphate [cytosol]
   Genes: WP_056962404.1

59. Manganese transport in via proton symport (MNt2)
   H+ [extracellular space] + Mn2+ [extracellular space] → H+ [cytosol] + Mn2+ [cytosol]
   Genes: WP_054718239.1

60. Nitrate transport in via proton symport (NO3t2)
   H+ [extracellular space] + Nitrate [extracellular space] → H+ [cytosol] + Nitrate [cytosol]

61. Nitrate transport in via nitrite antiport (NO3t7)
   Nitrite [cytosol] + Nitrate [extracellular space] → Nitrate [cytosol] + Nitrite [extracellular space]

62. Octadecanoate transport via proton symport (OCDCAt2pp)
   H+ [periplasm] + Octadecanoate (n-C18:0) [periplasm] → H+ [cytosol] + Octadecanoate (n-C18:0) [cytosol]

63. Octadecenoate transport via proton symport (OCDCEAt2pp)
   H+ [periplasm] + Octadecenoate (n-C18:1) [periplasm] → H+ [cytosol] + Octadecenoate (n-C18:1) [cytosol]

64. L phenylalanine reversible transport via proton symport (PHEt2r)
   H+ [extracellular space] + L-Phenylalanine [extracellular space] ⇌ H+ [cytosol] + L-Phenylalanine [cytosol]

65. Phosphate transport via ABC system (PIabc), EC 3.6.3.27
   ATP [cytosol] + H2O [cytosol] + Phosphate [extracellular space] → ADP [cytosol] + H+ [cytosol] + 2 Phosphate [cytosol]
   Genes: WP_056963489.1 or (WP_054715689.1 and WP_056963485.1 and WP_056963489.1 and WP_056963763.1)

66. Riboflavin transport in via proton symport (RIBFLVt2)
   H+ [extracellular space] + Riboflavin [extracellular space] → H+ [cytosol] + Riboflavin [cytosol]
   Genes: WP_054715192.1

67. Salicin transport via PEP:Pyr PTS (SALCpts)
   Phosphoenolpyruvate [cytosol] + Salicin [extracellular space] → Pyruvate [cytosol] + Salicin 6-phosphate [cytosol]
   Genes: WP_054715001.1 and WP_056962429.1 and WP_056962541.1

68. L serine reversible transport via proton symport (SERt2r)
   H+ [extracellular space] + L-Serine [extracellular space] ⇌ H+ [cytosol] + L-Serine [cytosol]
   Genes: WP_056963068.1 or WP_056963237.1 or WP_056964734.1

69. Spermidine transport via ABC system (SPMDabc), EC 3.6.3.31
   ATP [cytosol] + H2O [cytosol] + Spermidine [extracellular space] → ADP [cytosol] + H+ [cytosol] + Phosphate [cytosol] + Spermidine [cytosol]
   Genes: WP_054717542.1 and WP_056962742.1 and WP_056962744.1 and WP_056962747.1

70. Sulfur diffusion (St)
   Sulfur [extracellular space] ⇌ Sulfur [cytosol]
   Genes: none (spontaneous)

71. Sucrose transport via PEP:Pyr PTS (SUCpts)
   Phosphoenolpyruvate [cytosol] + Sucrose [extracellular space] → Pyruvate [cytosol] + Sucrose 6-phosphate [cytosol]
   Genes: WP_056963076.1 or (WP_054715001.1 and WP_056962541.1 and WP_082611657.1)

72. Tetradecanoate transport via proton symport (TTDCAt2pp)
   H+ [periplasm] + Tetradecanoate (n-C14:0) [periplasm] → H+ [cytosol] + Tetradecanoate (n-C14:0) [cytosol]

73. Uracil transport in via proton symport (URAt2)
   H+ [extracellular space] + Uracil [extracellular space] → H+ [cytosol] + Uracil [cytosol]
   Genes: WP_056963928.1

74. Urate permease (URATEt_1)
   H+ [extracellular space] + Urate [extracellular space] ⇌ H+ [cytosol] + Urate [cytosol]
   Genes: WP_056964123.1

75. L-valine transport via ABC system (VALabc)
   ATP [cytosol] + H2O [cytosol] + L-Valine [extracellular space] → ADP [cytosol] + H+ [cytosol] + Phosphate [cytosol] + L-Valine [cytosol]
   Genes: WP_054716625.1 and WP_054716628.1 and WP_056964445.1 and WP_056964447.1 and WP_056964449.1

76. L valine reversible transport via proton symport (VALt2r)
   H+ [extracellular space] + L-Valine [extracellular space] ⇌ H+ [cytosol] + L-Valine [cytosol]
   Genes: WP_056962455.1 or WP_056963623.1

77. Xanthine transport in via proton symport (XANt2)
   H+ [extracellular space] + Xanthine [extracellular space] → H+ [cytosol] + Xanthine [cytosol]
   Genes: WP_056964123.1

78. Zinc transport via ABC system (ZNabc), EC 3.6.3.5
   ATP [cytosol] + H2O [cytosol] + Zinc [extracellular space] → ADP [cytosol] + H+ [cytosol] + Phosphate [cytosol] + Zinc [cytosol]

Genes: WP_054716625.1, WP_054716628.1, WP_056964445.1, WP_056964447.1, WP_056964449.1, WP_054717601.1, WP_056962425.1, WP_082611650.1, WP_054715001.1, WP_056962429.1, WP_056962541.1, WP_056964734.1, WP_056963555.1, WP_054716087.1, WP_056964984.1, WP_054714560.1, WP_054719429.1, WP_056962827.1, WP_056962829.1, WP_054717902.1, WP_056962479.1, WP_056963840.1, WP_056963068.1, WP_056963237.1, WP_056965007.1, WP_054716816.1, WP_056962393.1, WP_056965017.1, WP_056965019.1, WP_056962701.1, WP_054715150.1, WP_056963136.1, WP_056964039.1, WP_054716775.1, WP_056962759.1, WP_054716201.1, WP_003567994.1, WP_040166872.1, WP_040166876.1, WP_056963700.1, WP_054716521.1, WP_082611655.1, WP_082611976.1, WP_054716524.1, WP_054716955.1, WP_056963636.1, WP_054716884.1, WP_056964424.1, WP_056964425.1, WP_056964427.1, WP_056963197.1, WP_056965032.1, WP_056963118.1, WP_054715160.1, WP_056963144.1, WP_056963146.1, WP_054717455.1, WP_054717457.1, WP_056964635.1, WP_082611855.1, WP_056962455.1, WP_056963623.1, WP_054714368.1, WP_056963312.1, WP_054713853.1, WP_056963603.1, WP_056963606.1, WP_054718926.1, WP_054719432.1, WP_056962521.1, WP_056962522.1, WP_082611660.1, WP_056964769.1, WP_056962404.1, WP_054718239.1, WP_056963489.1, WP_054715689.1, WP_056963485.1, WP_056963763.1, WP_054715192.1, WP_054717542.1, WP_056962742.1, WP_056962744.1, WP_056962747.1, WP_056963076.1, WP_082611657.1, WP_056963928.1, WP_056964123.1